Organism: Selaginella moellendorffii. PlantSEED functional roles with their genes and reactions; genes were assigned by protein similarity to curated Arabidopsis enzymes.

Sirohydrochlorin ferrochelatase (EC 4.99.1.4)
  genes: 37056
  2 H+ + Siroheme <=> Sirohydrochlorin + Fe+2
Ferrochelatase, protoheme ferro-lyase (EC 4.99.1.1)
  genes: 73819, 79792
  Protoporphyrin + Fe+2 <=> Heme + 2 H+
Heme O synthase, protoheme IX farnesyltransferase (EC 2.5.1.-) COX10-CtaB
  genes: 76844
  H2O + Heme + Farnesyldiphosphate <=> PPi + hemeO
Uroporphyrinogen III decarboxylase (EC 4.1.1.37)
  genes: 231982, 438672
  4 H+ + UroporphyrinogenIII => 4 CO2 + CoproporphyrinogenIII
Coproporphyrinogen III oxidase, aerobic (EC 1.3.3.3)
  genes: 131328
  O2 + 2 H+ + CoproporphyrinogenIII => 2 H2O + 2 CO2 + ProtoporphyrinogenIX
Protoporphyrinogen IX oxidase, aerobic, HemY (EC 1.3.3.4)
  genes: 271323, 82264
  3 O2 + 2 ProtoporphyrinogenIX <=> 6 H2O + 2 Protoporphyrin
Uroporphyrinogen-III methyltransferase (EC 2.1.1.107)
  genes: 55881
  S-Adenosyl-L-methionine + Precorrin 1 <=> S-Adenosyl-homocysteine + Precorrin 2
  S-Adenosyl-L-methionine + UroporphyrinogenIII <=> S-Adenosyl-homocysteine + H+ + Precorrin 1

PlantSEED subsystem: Heme and Siroheme biosynthesis.
Class: Cofactors
MetaCyc pathways covered: heme b biosynthesis I (aerobic)